L-serine biosynthesis II

Organism: Beta vulgaris subsp. vulgaris
Source: SugarbeetCyc enzyme list, placed on PMN pathways by enzyme name (computationally predicted pathway/genome database)
The source copy stores no step order; order and directions below are inferred from shared metabolites.

Reactions in order:
1. H2O + 3-phospho-D-glycerate => D-glycerate + phosphate (EC 3.1.3.38; 3-PHOSPHOGLYCERATE-PHOSPHATASE-RXN; location: periplasm (sensu Gram-negative Bacteria))
   no enzyme is linked to this step in the database
2. D-glycerate + NAD(P)+ <=> hydroxypyruvate + NAD(P)H + H+ (EC 1.1.1.81; HYDROXYPYRUVATE-REDUCTASE-RXN)
   enzyme: hydroxypyruvate reductase, encoded by BV9_213980_ZWEN, BV9_220980_ZDXU, BV5_101500_MRDF, BV_011540_WFPE, BV_011550_GOWU
3. glycine + hydroxypyruvate <=> glyoxylate + L-serine (EC 2.6.1.45; SERINE-GLYOXYLATE-AMINOTRANSFERASE-RXN)
   enzyme: serine-glyoxylate aminotransferase, encoded by BV4_073470_ISWC
4. L-alanine + hydroxypyruvate <=> pyruvate + L-serine (EC 2.6.1.51; SERINE--PYRUVATE-AMINOTRANSFERASE-RXN)
   no enzyme is linked to this step in the database
   follows step 2

Genes (6): BV9_213980_ZWEN, BV9_220980_ZDXU, BV5_101500_MRDF, BV_011540_WFPE, BV_011550_GOWU, BV4_073470_ISWC

Identifier: PWY-8011
Synonyms: glycerate–serine pathway
Pathway class: L-serine Biosynthesis
Linked pathways: 3-phospho-D-glycerate -> glycolysis IV (plant cytosol)
Expected taxonomic range: Viridiplantae
Expected taxonomic range: Viridiplantae
References: PMID 29593770, 10970181, 9177031, 21205613, 23098902, 13385257, 4315933

Summary (from the reference record of this pathway):
General Background L-serine biosynthesis is a major metabolic pathway in many organisms. Its end product, L-serine, is not only used in protein synthesis, but also as a precursor for the biosynthesis of glycine, cysteine, tryptophan, and phospholipids. In addition, it directly or indirectly serves as a source of one-carbon units for the biosynthesis of various compounds. Three different L-serine biosynthetic pathways operate in plants. The best studied pathway occurs in relation to photorespiration, where serine is formed from two molecules of glycine. Another pathway, which operates in plastids and forms 3-phosphooxypyruvate as an intermediate, is described in L-serine biosynthesis I. The third pathway, described here, is initiated in the cytosol and involves a (R)-glycerate intermediate. Sbout This Pathway The glycerate–serine pathway is initiated in the cytosol by the enzyme EC 3.1.3.38, 3-phosphoglycerate phosphatase (PGA phosphatase). This enzyme, which has been described in 1971 [PMID 10970181], has not been studied since and the gene encoding it is not known yet. The enzyme has a broad specificity, but 3-phospho-D-glycerate is its preferred substrate. It is confined to the cytosol and is active at low pH (optimum pH 5.9). Its activity was found high in a C4 plant (sorghum), where serine formation via the photorespiratory pathway is very limited due to a low or absent photorespiration. So far PGA phosphatase has only been reported from plants. The second step of the pathway is catalyzed by isoforms of glycerate dehydrogenase/hydroxypyruvate reductases (HPRs). Three isoforms of hydroxypyruvate reductase have been described in plants - a peroxisomal form (HPR1) [PMID 9177031], a cytosolic form (HPR2) [PMID 3548703, 3281657, 16667010, 2039466, 18952776], and a plastidal form (HPR3) [PMID 16666441, 21205613]. While the cytosolic isoform is the most relevant to this cytosolic pathway, it is not impossible that the pathway occurs under certain conditions also in the peroxisome or plastid [PMID 29593770]. Enzymes catalyzing the last step of the pathway, aminotransferases that form L-serine from hydroxypyruvate, exist in the peroxisome, cytosol and plastid [PMID 21205613]. The reaction can proceed with either L-alanine (EC 2.6.1.51, serine—pyruvate transaminase) or glycine (EC 2.6.1.45, serine—glyoxylate transaminase) as the amino group donor. The Arabidopsis enzyme AGT1, which is classified as EC 2.6.1.14, asparagine—oxo-acid transaminase, can transaminate hydroxypyruvate using L-alanine, L-asparagine, glycine and other amino acids [PMID 23098902]. While the first enzyme of the pathway has so far been described only from plants, the later steps of the pathway, resulting in the production of L-serine from (R)-glycerate, have been described from animals [PMID 13385257] and bacteria [PMID 4315933].
